# KEGG_WRKY_TRANSCRIPTION_FACTOR_33

Organism: Populus trichocarpa
Source: PlantGSEA

WRKY transcription factor 33

Genes (1):
Potri.016G128300
